Coenzyme A biosynthesis in Amphritea opalescens

Class: Cofactor biosynthesis. Proteins placed by automatic annotation (unreviewed entries).

Sub-pathway: CoA from (R)-pantothenate
Step 1 of 5: pantothenate kinase (EC 2.7.1.33). Genes: coaX (EH243_14100, A0A430KNF7)
  (R)-pantothenate + ATP = (R)-4'-phosphopantothenate + ADP + H(+) [RHEA:16373]
Step 3 of 5: phosphopantothenoylcysteine decarboxylase (EC 4.1.1.36); phosphopantothenate--cysteine ligase (CTP) (EC 6.3.2.5). Genes: coaBC (EH243_17845, A0A430KLH7)
  N-[(R)-4-phosphopantothenoyl]-L-cysteine + H(+) = (R)-4'-phosphopantetheine + CO2 [RHEA:16793]
  (R)-4'-phosphopantothenate + L-cysteine + CTP = N-[(R)-4-phosphopantothenoyl]-L-cysteine + CMP + diphosphate + H(+) [RHEA:19397]
Step 4 of 5: pantetheine-phosphate adenylyltransferase (EC 2.7.7.3). Genes: coaD (EH243_02355, A0A430KU66)
  (R)-4'-phosphopantetheine + ATP + H(+) = 3'-dephospho-CoA + diphosphate [RHEA:19801]
Step 5 of 5: dephospho-CoA kinase (EC 2.7.1.24). Genes: coaE (EH243_13090, A0A430KNV6)
  3'-dephospho-CoA + ATP = ADP + CoA + H(+) [RHEA:18245]
